A KEGG organism pathway
Organism: Caldanaerobacter subterraneus subsp. tengcongensis (Prokaryotes > Bacteria > Clostridia > Caldanaerobacter)
Derived from the reference map by orthology, which does not show that the pathway is active here.

Genes:
FliE (TTE1443): Flagellar hook-basal body protein [K02408]
FliF (TTE1442): Flagellar biosynthesis/type III secretory pathway lipoprotein [K02409]
FliG (TTE1441): Flagellar motor switch protein [K02410]
FliH (TTE1440): Flagellar biosynthesis/type III secretory pathway protein [K02411]
FliI (TTE1439): Flagellar biosynthesis/type III secretory pathway ATPase [K02412; EC 7.4.2.8]
TTE1438: conserved hypothetical protein [K02413]
TTE1436: hypothetical protein [K02414]
FliL (TTE1431): Flagellar basal body-associated protein [K02415]
FliM (TTE1430): Flagellar motor switch protein [K02416]
CheC2 (TTE1429): Chemotaxis protein CheC, inhibitor of MCP methylation [K02417]
TTE1427: hypothetical protein [K02418]
FliP (TTE1426): Flagellar biosynthesis/type III secretory pathway protein [K02419]
FliQ (TTE1425): Flagellar biosynthesis/type III secretory pathway protein [K02420]
FliR (TTE1424): Flagellar biosynthesis/type III secretory pathway protein [K02421]
FlhA (TTE1422): Flagellar biosynthesis/type III secretory pathway protein [K02400]
FlhB (TTE1423): Flagellar biosynthesis/type III secretory pathway protein [K02401]
FlgB (TTE1445): Flagellar basal body protein [K02387]
FlgC (TTE1444): Flagellar basal body rod protein [K02388]
FlgD (TTE1435): Flagellar hook capping protein [K02389]
FlgE3 (TTE1433): Flagellar basal body and hook proteins [K02390]
FlgE (TTE0172): Flagellar basal body and hook proteins [K02391]
FlgE2 (TTE0173): Flagellar basal body and hook proteins [K02392]
FlgJ (TTE0174): Flagellum-specific muramidase [K02395]
FlgK (TTE0494): Flagellar hook-associated protein [K02396]
FlgL (TTE0495): Flagellin and related hook-associated proteins [K02397]
FlgL2 (TTE0499): Flagellin and related hook-associated proteins [K02406]
FliD (TTE0505): Flagellar capping protein [K02407]
FliS (TTE0506): Flagellar protein [K02422]
MotA (TTE0541): Flagellar motor component [K02556]
MotB (TTE0542): Flagellar motor protein [K02557]
FlgM (TTE0492): Negative regulator of flagellin synthesis (anti-sigma-28 factor) [K02398]
RpoD4 (TTE1755): DNA-directed RNA polymerase sigma subunits (sigma70/sigma32) [K03086]
RpoD5 (TTE2104): DNA-directed RNA polymerase sigma subunits (sigma70/sigma32) [K03086]
RpoN (TTE1764): DNA-directed RNA polymerase specialized sigma subunits, sigma54 homologs [K03092]
FliA3 (TTE1413): DNA-directed RNA polymerase specialized sigma subunit [K02405]

Name of this pathway: Flagellar assembly - Caldanaerobacter subterraneus subsp. tengcongensis
KEGG pathway tte02040
Class: Cellular Processes > Cell motility
